Ribosome - Frankliniella occidentalis (western flower thrips)
KEGG pathway foc03010
Organism: Frankliniella occidentalis (western flower thrips) (Eukaryotes > Animals > Insects > other Insecta)
Genes are placed on KEGG's reference pathway by orthology. The organism may not use every step.
Class: Genetic Information Processing > Translation

[Genes]
- 113212716: large subunit ribosomal RNA [K01982]
- mRpL1 (113202791): large subunit ribosomal protein L1 [K02863]
- mRpL10 (113210185): large subunit ribosomal protein L10 [K02864]
- RpL10Ab (113206146): large subunit ribosomal protein L10Ae [K02865]
- RpL10 (113204787): large subunit ribosomal protein L10e [K02866]
- mRpL11 (113207665): large subunit ribosomal protein L11 [K02867]
- RpL11 (113208398): large subunit ribosomal protein L11e [K02868]
- RpL12 (113202057): large subunit ribosomal protein L12e [K02870]
- mRpL13 (113210975): large subunit ribosomal protein L13 [K02871]
- RpL13A (113203942): large subunit ribosomal protein L13Ae [K02872]
- RpL13 (113217818): large subunit ribosomal protein L13e [K02873]
- mRpL14 (113205494): large subunit ribosomal protein L14 [K02874]
- RpL14 (113212243): large subunit ribosomal protein L14e [K02875]
- mRpL15 (113216418): large subunit ribosomal protein L15 [K02876]
- RpL15 (113209311): large subunit ribosomal protein L15e [K02877]
- mRpL16 (113206040): large subunit ribosomal protein L16 [K02878]
- mRpL17 (113215267): large subunit ribosomal protein L17 [K02879]
- RpL17 (113214009): large subunit ribosomal protein L17e [K02880]
- mRpL18 (113201840): large subunit ribosomal protein L18 [K02881]
- RpL18A (113218254): large subunit ribosomal protein L18Ae [K02882]
- RpL18 (113204639): large subunit ribosomal protein L18e [K02883]
- mRpL19 (113210718): large subunit ribosomal protein L19 [K02884]
- RpL19 (113207408): large subunit ribosomal protein L19e [K02885]
- mRpL2 (113207060): large subunit ribosomal protein L2 [K02886]
- mRpL20 (113216918): large subunit ribosomal protein L20 [K02887]
- mRpL21 (113202934): large subunit ribosomal protein L21 [K02888]
- RpL21 (113211747): large subunit ribosomal protein L21e [K02889]
- mRpL22 (113206803): large subunit ribosomal protein L22 [K02890]
- RpL22 (113211375): large subunit ribosomal protein L22e [K02891]
- mRpL23 (113209023): large subunit ribosomal protein L23 [K02892]
- RpL23A (113206038): large subunit ribosomal protein L23Ae [K02893]
- RpL23 (113208753): large subunit ribosomal protein L23e [K02894]
- mRpL24 (113216534): large subunit ribosomal protein L24 [K02895]
- RpL26 (113210172): large subunit ribosomal protein L26e [K02898]
- mRpL27 (113203824): large subunit ribosomal protein L27 [K02899]
- RpL27A (113203542): large subunit ribosomal protein L27Ae [K02900]
- RpL27 (113208446): large subunit ribosomal protein L27e [K02901]
- mRpL28 (113204978): large subunit ribosomal protein L28 [K02902]
- RpL28 (113205831): large subunit ribosomal protein L28e [K02903]
- RpL29 (113213475): large subunit ribosomal protein L29e [K02905]
- mRpL3 (113209342): large subunit ribosomal protein L3 [K02906]
- mRpL30 (113214117): large subunit ribosomal protein L30 [K02907]
- RpL30 (113216773): large subunit ribosomal protein L30e [K02908]
- RpL31 (113217889): large subunit ribosomal protein L31e [K02910]
- mRpL32 (113217747): large subunit ribosomal protein L32 [K02911]
- RpL32 (113210152): large subunit ribosomal protein L32e [K02912]
- mRpL33 (113218306): large subunit ribosomal protein L33 [K02913]
- mRpL34 (113206164): large subunit ribosomal protein L34 [K02914]
- 113211179: large subunit ribosomal protein L34e [K02915]
- mRpL35 (113206024): large subunit ribosomal protein L35 [K02916]
- RpL35A (113211907): large subunit ribosomal protein L35Ae [K02917]
- RpL35 (113217370): large subunit ribosomal protein L35e [K02918]
- mRpL36 (113207916): large subunit ribosomal protein L36 [K02919]
- RpL36 (113218282): large subunit ribosomal protein L36e [K02920]
- RpL37A (113208226): large subunit ribosomal protein L37Ae [K02921]
- RpL37a (113210357): large subunit ribosomal protein L37e [K02922]
- RpL38 (113206261): large subunit ribosomal protein L38e [K02923]
- RpL39 (113209141): large subunit ribosomal protein L39e [K02924]
- RpL3 (113206576): large subunit ribosomal protein L3e [K02925]
- mRpL4 (113204252): large subunit ribosomal protein L4 [K02926]
- RpL40 (113207785): ubiquitin-60S ribosomal protein L40 [K02927]
- RpL36A (113208278): large subunit ribosomal protein L44e [K02929]
- RpL4 (113205950): large subunit ribosomal protein L4e [K02930]
- RpL5 (113209077): large subunit ribosomal protein L5e [K02932]
- RpL6 (113205726): large subunit ribosomal protein L6e [K02934]
- mRpL12 (113209162): large subunit ribosomal protein L7/L12 [K02935]
- RpL7A (113211551): large subunit ribosomal protein L7Ae [K02936]
- RpL7 (113208953): large subunit ribosomal protein L7e [K02937]
- RpL8 (113208498): large subunit ribosomal protein L8e [K02938]
- mRpL9 (113209214): large subunit ribosomal protein L9 [K02939]
- RpL9 (113208369): large subunit ribosomal protein L9e [K02940]
- RpLP0 (113202923): large subunit ribosomal protein LP0 [K02941]
- RpLP1 (113205896): large subunit ribosomal protein LP1 [K02942]
- RpLP2 (113213871): large subunit ribosomal protein LP2 [K02943]
- mRpS10 (113208813): small subunit ribosomal protein S10 [K02946]
- RpS10b (113207294): small subunit ribosomal protein S10e [K02947]
- mRpS11 (113212483): small subunit ribosomal protein S11 [K02948]
- RpS11 (113206082): small subunit ribosomal protein S11e [K02949]
- 113202543: small subunit ribosomal protein S12 [K02950]
- RpS12 (113208694): small subunit ribosomal protein S12e [K02951]
- RpS13 (113207411): small subunit ribosomal protein S13e [K02953]
- mRpS14 (113205895): small subunit ribosomal protein S14 [K02954]
- 113211970: small subunit ribosomal protein S14e [K02955]
- bonsai (113206328): small subunit ribosomal protein S15 [K02956]
- 113217520: small subunit ribosomal protein S15Ae [K02957]
- RpS15 (113216023): small subunit ribosomal protein S15e [K02958]
- mRpS16 (113207040): small subunit ribosomal protein S16 [K02959]
- RpS16 (113206235): small subunit ribosomal protein S16e [K02960]
- mRpS17 (113216974): small subunit ribosomal protein S17 [K02961]
- RpS17 (113214014): small subunit ribosomal protein S17e [K02962]
- RpS18 (113214035): small subunit ribosomal protein S18e [K02964]
- 113210823: small subunit ribosomal protein S19e [K02966]
- mRpS2 (113207575): small subunit ribosomal protein S2 [K02967]
- RpS20 (113206564): small subunit ribosomal protein S20e [K02969]
- mRpS21 (113207476): small subunit ribosomal protein S21 [K02970]
- RpS21 (113215133): small subunit ribosomal protein S21e [K02971]
- RpS23 (113206598): small subunit ribosomal protein S23e [K02973]
- RpS24 (113217782): small subunit ribosomal protein S24e [K02974]
- RpS26 (113211314): small subunit ribosomal protein S26e [K02976]
- RpS27A (113203885): ubiquitin-40S ribosomal protein S27a [K02977]
- RpS27 (113212118): small subunit ribosomal protein S27e [K02978]
- RpS28b (113202780): small subunit ribosomal protein S28e [K02979]
- RpS29 (113216732): small subunit ribosomal protein S29e [K02980]
- RpS2 (113216669): small subunit ribosomal protein S2e [K02981]
- RpS30 (113211217): FAU ubiquitin-like and ribosomal protein S30 [K02983]
- RpS3A (113210575): small subunit ribosomal protein S3Ae [K02984]
- RpS3 (113203226): small subunit ribosomal protein S3e [K02985]
- RpS4 (113202218): small subunit ribosomal protein S4e [K02987]
- mRpS5 (113211660): small subunit ribosomal protein S5 [K02988]
- 113210786: small subunit ribosomal protein S5e [K02989]
- mRpS6 (113217211): small subunit ribosomal protein S6 [K02990]
- RpS6 (113210896): small subunit ribosomal protein S6e [K02991]
- mRpS7 (113203329): small subunit ribosomal protein S7 [K02992]
- RpS7 (113207959): small subunit ribosomal protein S7e [K02993]
- RpS8 (113216693): small subunit ribosomal protein S8e [K02995]
- mRpS9 (113203290): small subunit ribosomal protein S9 [K02996]
- RpS9 (113209073): small subunit ribosomal protein S9e [K02997]
- sta (113210520): small subunit ribosomal protein SAe [K02998]
- Rack1 (113209456): guanine nucleotide-binding protein subunit beta-like protein [K14753]
- 113204801: peptidyl-tRNA hydrolase ICT1 (large subunit ribosomal protein L58) [K15033; EC 3.1.1.29]
- mRpS18B (113217922): small subunit ribosomal protein S18b, mitochondrial [K16174]
- mRpS22 (113207754): small subunit ribosomal protein S22 [K17401]
- mRpS23 (113213113): small subunit ribosomal protein S23 [K17402]
- mRpS24 (113216165): small subunit ribosomal protein S24 [K17403]
- mRpS25 (113212404): small subunit ribosomal protein S25 [K17404]
- mRpS26 (113204038): small subunit ribosomal protein S26 [K17405]
- 113217667: small subunit ribosomal protein S27 [K17406]
- mRpS28 (113210665): small subunit ribosomal protein S28 [K17407]
- mRpS29 (113204191): small subunit ribosomal protein S29 [K17408]
- 113201743: small subunit ribosomal protein S30 [K17409]
- mRpS31 (113210103): small subunit ribosomal protein S31 [K17410]
- mRpS33 (113207474): small subunit ribosomal protein S33 [K17411]
- mRpS34 (113217975): small subunit ribosomal protein S34 [K17412]
- 113210341: small subunit ribosomal protein S36 [K17414]
- mRpL37 (113216664): large subunit ribosomal protein L37 [K17418]
- mRpL38 (113204929): large subunit ribosomal protein L38 [K17419]
- mRpL39 (113209191): large subunit ribosomal protein L39 [K17420]
- mRpL41 (113207943): large subunit ribosomal protein L41 [K17422]
- mRpL42 (113211769): large subunit ribosomal protein L42 [K17423]
- mRpL43 (113215989): large subunit ribosomal protein L43 [K17424]
- mRpL44 (113210684): large subunit ribosomal protein L44 [K17425; EC 3.1.26.-]
- mRpL46 (113208797): large subunit ribosomal protein L46 [K17427]
- mRpL47 (113206859): large subunit ribosomal protein L47 [K17428]
- mRpL48 (113202134): large subunit ribosomal protein L48 [K17429]
- mRpL49 (113211928): large subunit ribosomal protein L49 [K17430]
- mRpL50 (113214125): large subunit ribosomal protein L50 [K17431]
- 113204364: large subunit ribosomal protein L51 [K17432]
- mRpL52 (113217869): large subunit ribosomal protein L52 [K17433]
- mRpL54 (113207020): large subunit ribosomal protein L54 [K17435]
- 113203344: large subunit ribosomal protein L55 [K17436]
- 113210731: pentatricopeptide repeat domain-containing protein 3 (small subunit ribosomal protein S39) [K17659]
